A KEGG organism pathway
Organism: Lysinibacillus irui (Prokaryotes > Bacteria > Bacilli > Lysinibacillus)
Projected from a reference pathway through KEGG orthologs, so not all of it need apply to this organism.
Only part of this genome's gene assignments is listed here.

Reactions:
UDP-N-acetyl-alpha-D-glucosamine => UDP-N-acetyl-3-(1-carboxyvinyl)-D-glucosamine. Phosphoenolpyruvate + UDP-N-acetyl-alpha-D-glucosamine <=> UDP-N-acetyl-3-(1-carboxyvinyl)-D-glucosamine + Orthophosphate (R00660, EC 2.5.1.7). Catalysed by UDP-N-acetylglucosamine 1-carboxyvinyltransferase: OU989_02485, murA (OU989_02650).
UDP-N-acetyl-3-(1-carboxyvinyl)-D-glucosamine => UDP-N-acetylmuramate. UDP-N-acetylmuramate + NAD+ <=> UDP-N-acetyl-3-(1-carboxyvinyl)-D-glucosamine + NADH + H+ (R03191, EC 1.3.1.98). Catalysed by UDP-N-acetylmuramate dehydrogenase: murB (OU989_20235).
UDP-N-acetylmuramate => UDP-N-acetylmuramoyl-L-alanine. ATP + UDP-N-acetylmuramate + L-Alanine <=> ADP + Orthophosphate + UDP-N-acetylmuramoyl-L-alanine (R03193, EC 6.3.2.8). Catalysed by UDP-N-acetylmuramate--alanine ligase: murC (OU989_16660).
UDP-N-acetylmuramoyl-L-alanine => UDP-N-acetylmuramoyl-L-alanyl-D-glutamate. ATP + UDP-N-acetylmuramoyl-L-alanine + D-Glutamate <=> ADP + Orthophosphate + UDP-N-acetylmuramoyl-L-alanyl-D-glutamate (R02783, EC 6.3.2.9). Catalysed by UDP-N-acetylmuramoylalanine--D-glutamate ligase: murD (OU989_04180).
UDP-N-acetylmuramoyl-L-alanyl-D-glutamate => UDP-N-acetylmuramoyl-L-alanyl-gamma-D-glutamyl-L-lysine. ATP + UDP-N-acetylmuramoyl-L-alanyl-D-glutamate + L-Lysine <=> ADP + Orthophosphate + UDP-N-acetylmuramoyl-L-alanyl-gamma-D-glutamyl-L-lysine (R02786, EC 6.3.2.7). Catalysed by UDP-N-acetylmuramoyl-L-alanyl-D-glutamate-L-lysine ligase: OU989_03485.
UDP-N-acetylmuramoyl-L-alanyl-gamma-D-glutamyl-L-lysine + D-Alanyl-D-alanine => UDPMurNAc(oyl-L-Ala-D-gamma-Glu-L-Lys-D-Ala-D-Ala). ATP + UDP-N-acetylmuramoyl-L-alanyl-gamma-D-glutamyl-L-lysine + D-Alanyl-D-alanine <=> ADP + Orthophosphate + UDPMurNAc(oyl-L-Ala-D-gamma-Glu-L-Lys-D-Ala-D-Ala) (R04573, EC 6.3.2.10). Catalysed by UDP-N-acetylmuramoyl-tripeptide--D-alanyl-D-alanine ligase: OU989_08315, OU989_08325, OU989_08330, OU989_20115.
UDPMurNAc(oyl-L-Ala-D-gamma-Glu-L-Lys-D-Ala-D-Ala) + di-trans,poly-cis-Undecaprenyl phosphate => MurAc(oyl-L-Ala-D-gamma-Glu-L-Lys-D-Ala-D-Ala)-diphospho-undecaprenol. UDPMurNAc(oyl-L-Ala-D-gamma-Glu-L-Lys-D-Ala-D-Ala) + di-trans,poly-cis-Undecaprenyl phosphate <=> UMP + MurAc(oyl-L-Ala-D-gamma-Glu-L-Lys-D-Ala-D-Ala)-diphospho-undecaprenol (R05629, EC 2.7.8.13). Catalysed by phospho-N-acetylmuramoyl-pentapeptide-transferase: mraY (OU989_04175).
MurAc(oyl-L-Ala-D-gamma-Glu-L-Lys-D-Ala-D-Ala)-diphospho-undecaprenol => Undecaprenyl-diphospho-N-acetylmuramoyl-(N-acetylglucosamine)-L-alanyl-gamma-D-glutamyl-L-lysyl-D-alanyl-D-alanine. MurAc(oyl-L-Ala-D-gamma-Glu-L-Lys-D-Ala-D-Ala)-diphospho-undecaprenol + UDP-N-acetyl-alpha-D-glucosamine <=> Undecaprenyl-diphospho-N-acetylmuramoyl-(N-acetylglucosamine)-L-alanyl-gamma-D-glutamyl-L-lysyl-D-alanyl-D-alanine + UDP (R05662, EC 2.4.1.227). Catalysed by UDP-N-acetylglucosamine--N-acetylmuramyl-(pentapeptide) pyrophosphoryl-undecaprenol N-acetylglucosamine transferase: OU989_10730.
UDP-N-acetylmuramoyl-L-alanyl-D-glutamate => UDP-N-acetylmuramoyl-L-alanyl-gamma-D-glutamyl-meso-2,6-diaminopimelate. ATP + UDP-N-acetylmuramoyl-L-alanyl-D-glutamate + meso-2,6-Diaminoheptanedioate <=> ADP + Orthophosphate + UDP-N-acetylmuramoyl-L-alanyl-gamma-D-glutamyl-meso-2,6-diaminopimelate (R02788, EC 6.3.2.13). Catalysed by UDP-N-acetylmuramoyl-L-alanyl-D-glutamate--2,6-diaminopimelate ligase: OU989_04055.
UDP-N-acetylmuramoyl-L-alanyl-gamma-D-glutamyl-meso-2,6-diaminopimelate + D-Alanyl-D-alanine => UDP-N-acetylmuramoyl-L-alanyl-D-glutamyl-6-carboxy-L-lysyl-D-alanyl-D-alanine. ATP + UDP-N-acetylmuramoyl-L-alanyl-gamma-D-glutamyl-meso-2,6-diaminopimelate + D-Alanyl-D-alanine <=> ADP + Orthophosphate + UDP-N-acetylmuramoyl-L-alanyl-D-glutamyl-6-carboxy-L-lysyl-D-alanyl-D-alanine (R04617, EC 6.3.2.10). Catalysed by UDP-N-acetylmuramoyl-tripeptide--D-alanyl-D-alanine ligase: OU989_08315, OU989_08325, OU989_08330, OU989_20115.
UDP-N-acetylmuramoyl-L-alanyl-D-glutamyl-6-carboxy-L-lysyl-D-alanyl-D-alanine + di-trans,poly-cis-Undecaprenyl phosphate => Undecaprenyl-diphospho-N-acetylmuramoyl-L-alanyl-D-glutamyl-meso-2,6-diaminopimeloyl-D-alanyl-D-alanine. UDP-N-acetylmuramoyl-L-alanyl-D-glutamyl-6-carboxy-L-lysyl-D-alanyl-D-alanine + di-trans,poly-cis-Undecaprenyl phosphate <=> UMP + Undecaprenyl-diphospho-N-acetylmuramoyl-L-alanyl-D-glutamyl-meso-2,6-diaminopimeloyl-D-alanyl-D-alanine (R05630, EC 2.7.8.13). Catalysed by phospho-N-acetylmuramoyl-pentapeptide-transferase: mraY.
Undecaprenyl-diphospho-N-acetylmuramoyl-L-alanyl-D-glutamyl-meso-2,6-diaminopimeloyl-D-alanyl-D-alanine => Undecaprenyl-diphospho-N-acetylmuramoyl-(N-acetylglucosamine)-L-alanyl-D-glutamyl-meso-2,6-diaminopimeloyl-D-alanyl-D-alanine. Undecaprenyl-diphospho-N-acetylmuramoyl-L-alanyl-D-glutamyl-meso-2,6-diaminopimeloyl-D-alanyl-D-alanine + UDP-N-acetyl-alpha-D-glucosamine <=> Undecaprenyl-diphospho-N-acetylmuramoyl-(N-acetylglucosamine)-L-alanyl-D-glutamyl-meso-2,6-diaminopimeloyl-D-alanyl-D-alanine + UDP (R05032, EC 2.4.1.227). Catalysed by UDP-N-acetylglucosamine--N-acetylmuramyl-(pentapeptide) pyrophosphoryl-undecaprenol N-acetylglucosamine transferase: OU989_10730.
UDP-N-acetyl-3-(1-carboxyvinyl)-D-glucosamine => UDP-N-acetylmuramate. UDP-N-acetylmuramate + NADP+ <=> UDP-N-acetyl-3-(1-carboxyvinyl)-D-glucosamine + NADPH + H+ (R03192, EC 1.3.1.98). Catalysed by UDP-N-acetylmuramate dehydrogenase: murB.
D-Alanine <=> D-Alanyl-D-alanine. ATP + 2 D-Alanine <=> ADP + Orthophosphate + D-Alanyl-D-alanine (R01150, EC 6.3.2.4). Catalysed by D-alanine-D-alanine ligase: OU989_20120, OU989_21110.
di-trans,poly-cis-Undecaprenol => di-trans,poly-cis-Undecaprenyl phosphate. ATP + di-trans,poly-cis-Undecaprenol <=> ADP + di-trans,poly-cis-Undecaprenyl phosphate (R05626, EC 2.7.1.66). Catalysed by undecaprenol kinase: OU989_14920.
trans,trans-Farnesyl diphosphate => di-trans,poly-cis-Undecaprenyl diphosphate. trans,trans-Farnesyl diphosphate + 8 Isopentenyl diphosphate <=> di-trans,poly-cis-Undecaprenyl diphosphate + 8 Diphosphate (R06447, EC 2.5.1.31). Catalysed by undecaprenyl diphosphate synthase: OU989_04900.
di-trans,poly-cis-Undecaprenyl diphosphate => di-trans,poly-cis-Undecaprenyl phosphate. di-trans,poly-cis-Undecaprenyl diphosphate + H2O <=> di-trans,poly-cis-Undecaprenyl phosphate + Orthophosphate (R05627, EC 3.6.1.27). Catalysed by undecaprenyl-diphosphatase: OU989_01810, OU989_13870.

Other genes on the map:
OU989_03985: FtsW/RodA/SpoVE family cell cycle protein [K03588; EC 2.4.99.28]
ftsW (OU989_04185): putative lipid II flippase FtsW [K03588; EC 2.4.99.28]
OU989_16585: transglycosylase domain-containing protein [K03693]
OU989_07330: PBP1A family penicillin-binding protein [K05366; EC 2.4.99.28, 3.4.16.4]
OU989_11435: PBP1A family penicillin-binding protein [K05366; EC 2.4.99.28, 3.4.16.4]
OU989_02175: FtsW/RodA/SpoVE family cell cycle protein [K05837; EC 2.4.99.28]
OU989_20130: FtsW/RodA/SpoVE family cell cycle protein [K05837; EC 2.4.99.28]
OU989_00090: D-alanyl-D-alanine carboxypeptidase [K07258; EC 3.4.16.4]
OU989_05895: serine hydrolase [K07258; EC 3.4.16.4]
OU989_06380: serine hydrolase [K07258; EC 3.4.16.4]
OU989_12485: serine hydrolase [K07258; EC 3.4.16.4]
OU989_20150: M15 family metallopeptidase [K07260; EC 3.4.17.14]
OU989_17425: transglycosylase domain-containing protein [K18770; EC 2.4.99.28, 3.4.16.4]
OU989_02340: transglycosylase domain-containing protein [K21464; EC 2.4.99.28, 3.4.16.4]

The pathway described above: Peptidoglycan biosynthesis - Lysinibacillus irui
KEGG pathway liu00550
Class: Metabolism > Glycan biosynthesis and metabolism
